Hexose metabolism in Neobacillus piezotolerans

Class: Carbohydrate metabolism. Proteins placed by automatic annotation (unreviewed entries).

Member: aldose 1-epimerase (EC 5.1.3.3). Genes: DRW41_11690 (A0A3D8GR08)
  alpha-D-glucose = beta-D-glucose [RHEA:10264]
